# Cellular respiration > oxidative phosphorylation > NADH dehydrogenase complex > non-core modules

Organism: Brassica oleracea
Source: MapMan bin assignment (PLAZA 5.0)

Cellular respiration > oxidative phosphorylation > NADH dehydrogenase complex > non-core modules > alpha subcomplex (30):
- BolC2t08066H
- BolC8t46930H
- BolC3t16831H
- BolC1t05848H
- BolC5t29065H
- BolC4t21791H
- BolC5t35039H
- BolC7t44398H
- BolC1t05499H
- BolC9t54430H
- BolC8t51785H
- BolC5t34219H
- BolC1t05249H
- BolC9t59633H
- BolC7t40517H
- BolC3t14217H
- BolC8t52743H
- BolC4t28709H
- BolC6t37880H
- BolC9t53984H
- BolC3t13543H
- BolC2t11675H
- BolC2t06916H
- BolC9t57124H
- BolC9t53383H
- BolC3t14561H
- BolC3t16676H
- BolC3t12939H
- BolC5t34572H
- BolC9t58640H

Cellular respiration > oxidative phosphorylation > NADH dehydrogenase complex > non-core modules > carbonic anhydrase component (gamma-CA) (5):
BolC8t49575H BolC7t43063H BolC8t47497H BolC2t12551H BolC5t32342H

Cellular respiration > oxidative phosphorylation > NADH dehydrogenase complex > non-core modules > component CAL (1):
BolC8t49998H

Cellular respiration > oxidative phosphorylation > NADH dehydrogenase complex > non-core modules > beta subcomplex (25):
- BolC1t00400H
- BolC5t29979H
- BolC2t10971H
- BolC3t20846H
- BolC6t40055H
- BolC3t14450H
- BolC4t21980H
- BolC2t11149H
- BolC9t55849H
- BolC7t46501H
- BolC2t09367H
- BolC7t43663H
- BolC9t55922H
- BolC4t23397H
- BolC1t02582H
- BolC4t27587H
- BolC1t04540H
- BolC4t28461H
- BolC8t49293H
- BolC2t11096H
- BolC5t33461H
- BolC7t45314H
- BolC6t38340H
- BolC7t43802H
- BolC3t17241H

Cellular respiration > oxidative phosphorylation > NADH dehydrogenase complex > non-core modules > component NduFS4 (2):
BolC3t18226H, BolC9t53976H

Cellular respiration > oxidative phosphorylation > NADH dehydrogenase complex > non-core modules > component NduFS5 (2):
BolC6t38010H, BolC4t21665H

Cellular respiration > oxidative phosphorylation > NADH dehydrogenase complex > non-core modules > component NduFS6 (2):
- BolC5t35043H
- BolC1t05850H

Cellular respiration > oxidative phosphorylation > NADH dehydrogenase complex > non-core modules > component NDUFC1 (3):
BolC7t46684H, BolC9t52983H, BolC3t16185H

Cellular respiration > oxidative phosphorylation > NADH dehydrogenase complex > non-core modules > component NDUFC2 (2):
BolC3t20562H BolC7t45576H

Cellular respiration > oxidative phosphorylation > NADH dehydrogenase complex > non-core modules > component P2 (2):
BolC4t27225H BolC4t23886H

Identifier: 2.4.1.4
Parent bin: Cellular respiration > oxidative phosphorylation > NADH dehydrogenase complex
Child terms with annotated genes: Cellular respiration > oxidative phosphorylation > NADH dehydrogenase complex > non-core modules > alpha subcomplex (30); Cellular respiration > oxidative phosphorylation > NADH dehydrogenase complex > non-core modules > carbonic anhydrase component (gamma-CA) (5); Cellular respiration > oxidative phosphorylation > NADH dehydrogenase complex > non-core modules > component CAL (1); Cellular respiration > oxidative phosphorylation > NADH dehydrogenase complex > non-core modules > beta subcomplex (25); Cellular respiration > oxidative phosphorylation > NADH dehydrogenase complex > non-core modules > component NduFS4 (2); Cellular respiration > oxidative phosphorylation > NADH dehydrogenase complex > non-core modules > component NduFS5 (2); Cellular respiration > oxidative phosphorylation > NADH dehydrogenase complex > non-core modules > component NduFS6 (2); Cellular respiration > oxidative phosphorylation > NADH dehydrogenase complex > non-core modules > component NDUFC1 (3); Cellular respiration > oxidative phosphorylation > NADH dehydrogenase complex > non-core modules > component NDUFC2 (2); Cellular respiration > oxidative phosphorylation > NADH dehydrogenase complex > non-core modules > component P2 (2)
